Metabolic network rhea_STRCO of Streptomyces coelicolor (strain ATCC BAA-471 / A3(2) / M145): one group of reactions.

- pyridoxal 5'-phosphate synthase: pyridoxal 5'-phosphate + H2O2 <=> pyridoxine 5'-phosphate + O2 [generic compartment 1]. Genes: SCD10.19c
- pyridoxal 5'-phosphate synthase: pyridoxal 5'-phosphate + NH4(+) + H2O2 <=> pyridoxamine 5'-phosphate + O2 + H2O [generic compartment 1]. Genes: SCD10.19c
- valine dehydrogenase (NAD(+)): NADH + H(+) + NH4(+) + 3-methyl-2-oxobutanoate <=> NAD(+) + L-valine + H2O [generic compartment 1]. Genes: SCD25.25c
- D-amino-acid oxidase: D-methionine + O2 + H2O <=> 4-methylsulfanyl-2-oxobutanoate + NH4(+) + H2O2 [generic compartment 1]. Genes: SC5F2A.23c
- D-amino-acid oxidase: D-valine + O2 + H2O <=> NH4(+) + H2O2 + 3-methyl-2-oxobutanoate [generic compartment 1]. Genes: SC5F2A.23c
- D-amino-acid oxidase: 4-methyl-2-oxopentanoate + NH4(+) + H2O2 <=> O2 + D-leucine + H2O [generic compartment 1]. Genes: SC5F2A.23c
- D-amino-acid oxidase: NH4(+) + a 2-oxocarboxylate + H2O2 <=> O2 + a D-alpha-amino acid + H2O [generic compartment 1]. Genes: SC5F2A.23c
- glycine dehydrogenase (aminomethyl-transferring): N(6)-[(R)-lipoyl]-L-lysyl-[glycine-cleavage complex H protein] + glycine <=> N(6)-[(R)-S(8)-aminomethyldihydrolipoyl]-L-lysyl-[glycine-cleavage complex H protein] + CO2 [generic compartment 1]. Genes: SC10A9.20c
- L-aspartate oxidase: L-aspartate + O2 <=> iminosuccinate + H2O2 [generic compartment 1]. Genes: SCE94.33c

Group: Oxidoreductases: acting on the CH-NH2 group of donors (EC 1.4)
